IMP biosynthesis via de novo pathway in Mycolicibacterium moriokaense

Class: Purine metabolism. Proteins placed by automatic annotation (unreviewed entries).

Sub-pathway: IMP from 5-formamido-1-(5-phospho-D-ribosyl)imidazole-4-carboxamide
Step 1 of 1: IMP cyclohydrolase (EC 3.5.4.10); phosphoribosylaminoimidazolecarboxamide formyltransferase (EC 2.1.2.3). Genes: purH (C8E89_12087, A0A318HAV1)
  IMP + H2O = 5-formamido-1-(5-phospho-D-ribosyl)imidazole-4-carboxamide [RHEA:18445]
  (6R)-10-formyltetrahydrofolate + 5-amino-1-(5-phospho-beta-D-ribosyl)imidazole-4-carboxamide = 5-formamido-1-(5-phospho-D-ribosyl)imidazole-4-carboxamide + (6S)-5,6,7,8-tetrahydrofolate [RHEA:22192]

Sub-pathway: N(1)-(5-phospho-D-ribosyl)glycinamide from 5-phospho-alpha-D-ribose 1-diphosphate
Step 1 of 2: amidophosphoribosyltransferase (EC 2.4.2.14). Genes: purF (C8E89_11211, A0A318HDF8)
  5-phospho-beta-D-ribosylamine + L-glutamate + diphosphate = 5-phospho-alpha-D-ribose 1-diphosphate + L-glutamine + H2O [RHEA:14905]
Step 2 of 2: phosphoribosylamine--glycine ligase (EC 6.3.4.13). Genes: purD (C8E89_11019, A0A318HF78)
  5-phospho-beta-D-ribosylamine + glycine + ATP = N(1)-(5-phospho-beta-D-ribosyl)glycinamide + ADP + phosphate + H(+) [RHEA:17453]

Sub-pathway: N(2)-formyl-N(1)-(5-phospho-D-ribosyl)glycinamide from N(1)-(5-phospho-D-ribosyl)glycinamide (10-formyl THF route)
Step 1 of 1: phosphoribosylglycinamide formyltransferase 1 (EC 2.1.2.2). Genes: purN (C8E89_12086, A0A318HAH2)
  N(1)-(5-phospho-beta-D-ribosyl)glycinamide + (6R)-10-formyltetrahydrofolate = N(2)-formyl-N(1)-(5-phospho-beta-D-ribosyl)glycinamide + (6S)-5,6,7,8-tetrahydrofolate + H(+) [RHEA:15053]

Sub-pathway: 5-amino-1-(5-phospho-D-ribosyl)imidazole from N(2)-formyl-N(1)-(5-phospho-D-ribosyl)glycinamide
Step 1 of 2: phosphoribosylformylglycinamidine synthase (EC 6.3.5.3). Genes: purS (C8E89_15112, A0A318H184), purL (C8E89_1125, A0A318HDW5)
  N(2)-formyl-N(1)-(5-phospho-beta-D-ribosyl)glycinamide + L-glutamine + ATP + H2O = 2-formamido-N(1)-(5-O-phospho-beta-D-ribosyl)acetamidine + L-glutamate + ADP + phosphate + H(+) [RHEA:17129]
Step 1 of 2: phosphoribosylformylglycinamidine synthase (EC 6.3.5.3); glutaminase (EC 3.5.1.2). Genes: purQ (C8E89_15113, A0A318H4C6)
  N(2)-formyl-N(1)-(5-phospho-beta-D-ribosyl)glycinamide + L-glutamine + ATP + H2O = 2-formamido-N(1)-(5-O-phospho-beta-D-ribosyl)acetamidine + L-glutamate + ADP + phosphate + H(+) [RHEA:17129]
  L-glutamine + H2O = L-glutamate + NH4(+) [RHEA:15889]
Step 2 of 2: phosphoribosylformylglycinamidine cyclo-ligase (EC 6.3.3.1). Genes: purM (C8E89_11219, A0A318HDX9)
  2-formamido-N(1)-(5-O-phospho-beta-D-ribosyl)acetamidine + ATP = 5-amino-1-(5-phospho-beta-D-ribosyl)imidazole + ADP + phosphate + H(+) [RHEA:23032]

Sub-pathway: 5-amino-1-(5-phospho-D-ribosyl)imidazole-4-carboxylate from 5-amino-1-(5-phospho-D-ribosyl)imidazole (N5-CAIR route)
Step 1 of 2: 5-(carboxyamino)imidazole ribonucleotide synthase (EC 6.3.4.18). Genes: purK (C8E89_11627, A0A318HGK7)
  5-amino-1-(5-phospho-beta-D-ribosyl)imidazole + hydrogencarbonate + ATP = 5-carboxyamino-1-(5-phospho-D-ribosyl)imidazole + ADP + phosphate + 2 H(+) [RHEA:19317]
Step 2 of 2: 5-(carboxyamino)imidazole ribonucleotide mutase (EC 5.4.99.18). Genes: purE (C8E89_11626, A0A318HCA9)
  5-carboxyamino-1-(5-phospho-D-ribosyl)imidazole + H(+) = 5-amino-1-(5-phospho-D-ribosyl)imidazole-4-carboxylate [RHEA:13193]

Sub-pathway: 5-amino-1-(5-phospho-D-ribosyl)imidazole-4-carboxamide from 5-amino-1-(5-phospho-D-ribosyl)imidazole-4-carboxylate
Step 1 of 2: phosphoribosylaminoimidazolesuccinocarboxamide synthase (EC 6.3.2.6). Genes: purC (C8E89_1108, A0A318HEY4)
  5-amino-1-(5-phospho-D-ribosyl)imidazole-4-carboxylate + L-aspartate + ATP = (2S)-2-[5-amino-1-(5-phospho-beta-D-ribosyl)imidazole-4-carboxamido]succinate + ADP + phosphate + 2 H(+) [RHEA:22628]
Step 2 of 2: adenylosuccinate lyase (EC 4.3.2.2). Genes: C8E89_11014 (A0A318HEU1)
  (2S)-2-[5-amino-1-(5-phospho-beta-D-ribosyl)imidazole-4-carboxamido]succinate = 5-amino-1-(5-phospho-beta-D-ribosyl)imidazole-4-carboxamide + fumarate [RHEA:23920]
  N(6)-(1,2-dicarboxyethyl)-AMP = fumarate + AMP [RHEA:16853]

Sub-pathway: formate from 10-formyl-5,6,7,8-tetrahydrofolate
Step 1 of 1: formyltetrahydrofolate deformylase (EC 3.5.1.10). Genes: purU (C8E89_13935, A0A318H6L6), purU (C8E89_13513, A0A318HBU4), purU (C8E89_1306, A0A318HJ66), purU (C8E89_111165, A0A318HLZ2)
  (6R)-10-formyltetrahydrofolate + H2O = (6S)-5,6,7,8-tetrahydrofolate + formate + H(+) [RHEA:19833]
